Organism: Massilia putida 6NM-7, genome GCF_001941825.1 (Betaproteobacteria); 8 of 12 orthologous groups of one pathway present.

- RlmE, 23S rRNA U2552 (ribose-2'-O)-methylase RlmE/FtsJ (COG0293; EC 2.1.1.166): BVG12_RS30010 (WP_075795599.1, 215 aa)
- RlmH, 23S rRNA pseudoU1915 N3-methylase RlmH (COG1576; EC 2.1.1.177): BVG12_RS15315 (WP_075793150.1, 156 aa)
- RlmJ, 23S rRNA A2030 N6-methylase RlmJ (COG2961; EC 2.1.1.266): BVG12_RS10225 (WP_229503850.1, 347 aa)
- RlmK, 23S rRNA G2069 N7-methylase RlmK or C1962 C5-methylase RlmI (COG1092; EC 2.1.1.264): BVG12_RS12615 (WP_075792685.1, 211 aa)
- RlmL, 23S rRNA G2445 N2-methylase RlmL (COG0116; EC 2.1.1.173): BVG12_RS17535 (WP_075793516.1, 392 aa)
- RlmN, 23S rRNA A2503 and tRNA A37 adenine C2-methylase RlmN (COG0820; EC 2.1.1.192): BVG12_RS10400 (WP_083684887.1, 353 aa), BVG12_RS11785 (WP_156895843.1, 390 aa)
- RlhA, 23S rRNA C2501 and tRNA U34 5'-hydroxylation protein RlhA/YrrN/YrrO (COG0826): BVG12_RS03740 (WP_075791239.1, 656 aa)
- RluA, 23S rRNA- or tRNA-specific pseudouridine synthase RluA (COG0564; EC 5.4.99.28;EC 5.4.99.29): BVG12_RS14200 (WP_156895638.1, 340 aa), BVG12_RS23720 (WP_075794538.1, 313 aa), BVG12_RS32805 (WP_075796069.1, 345 aa)
Not found in this genome: RlmF (COG3129), RlmM (COG2933), MrnC (COG1939), YhaM (COG3481)

Pathway or system: 23S rRNA modification.
